Organism: Beta vulgaris subsp. vulgaris
Source: MapMan bin assignment (MapMan store resource 534)

Genes assigned to this bin (2):
- bv_001600_kqhf
- bv6_129490_uxnw

MapMan bin: Protein biosynthesis > ribosome biogenesis > large ribosomal subunit (LSU) > LSU proteome > component eL20
Identifier: 17.1.2.1.21
Parent bin: Protein biosynthesis > ribosome biogenesis > large ribosomal subunit (LSU) > LSU proteome
